Taurine and hypotaurine metabolism - Streptococcus equi subsp. zooepidemicus H70
KEGG pathway seq00430
Organism: Streptococcus equi subsp. zooepidemicus H70 (Prokaryotes > Bacteria > Bacilli > Streptococcus)
Projected from a reference pathway through KEGG orthologs, so not all of it need apply to this organism.
Class: Metabolism > Metabolism of other amino acids

[Phosphate acetyltransferase-acetate kinase pathway, acetyl-CoA => acetate (module M00579, complete in this genome)]
(1) Acetyl-CoA <=> Acetyl phosphate. Acetyl-CoA + Orthophosphate <=> CoA + Acetyl phosphate (R00230, EC 2.3.1.8). Catalysed by phosphate acetyltransferase: SZO_09240.
(2) Acetyl phosphate <=> Acetate. ATP + Acetate <=> ADP + Acetyl phosphate (R00315, EC 2.7.2.1). Catalysed by acetate kinase: SZO_01070.

[Compounds on the reference map, across all species]
Pyruvate; Acetyl-CoA; L-Glutamate; 2-Oxoglutarate; Acetate; L-Alanine; Acetaldehyde; Sulfite; L-Cysteine; Acetyl phosphate; Taurine; L-Cysteate; Hypotaurine; Sulfoacetaldehyde; 3-Sulfino-L-alanine; Cysteamine; Taurocyamine; N-Phosphotaurocyamine; Taurocholate; 2-Hydroxyethanesulfonate; 5-L-Glutamyl-taurine; Aminoacetaldehyde; Sulfoacetate; Sulfoacetyl-CoA

[Modules complete in this genome]
Phosphate acetyltransferase-acetate kinase pathway, acetyl-CoA => acetate (M00579)

[Related pathways]
Cysteine and methionine metabolism; Cyanoamino acid metabolism; Glutathione metabolism; Pyruvate metabolism; Sulfur metabolism
